IMP biosynthesis via de novo pathway in Psychrobacter cryohalolentis K5

Class: Purine metabolism. Proteins placed by automatic annotation (unreviewed entries).

Sub-pathway: N(1)-(5-phospho-D-ribosyl)glycinamide from 5-phospho-alpha-D-ribose 1-diphosphate
Step 1 of 2: amidophosphoribosyltransferase (EC 2.4.2.14). Genes: purF (Pcryo_1103, Q1QBR9)
  5-phospho-beta-D-ribosylamine + L-glutamate + diphosphate = 5-phospho-alpha-D-ribose 1-diphosphate + L-glutamine + H2O [RHEA:14905]
Step 2 of 2: phosphoribosylamine--glycine ligase (EC 6.3.4.13). Genes: purD (Pcryo_1401, Q1QAX3)
  5-phospho-beta-D-ribosylamine + glycine + ATP = N(1)-(5-phospho-beta-D-ribosyl)glycinamide + ADP + phosphate + H(+) [RHEA:17453]

Sub-pathway: N(2)-formyl-N(1)-(5-phospho-D-ribosyl)glycinamide from N(1)-(5-phospho-D-ribosyl)glycinamide (10-formyl THF route)
Step 1 of 1: phosphoribosylglycinamide formyltransferase 1 (EC 2.1.2.2). Genes: purN (Pcryo_1857, Q1Q9L9)
  N(1)-(5-phospho-beta-D-ribosyl)glycinamide + (6R)-10-formyltetrahydrofolate = N(2)-formyl-N(1)-(5-phospho-beta-D-ribosyl)glycinamide + (6S)-5,6,7,8-tetrahydrofolate + H(+) [RHEA:15053]

Sub-pathway: 5-amino-1-(5-phospho-D-ribosyl)imidazole from N(2)-formyl-N(1)-(5-phospho-D-ribosyl)glycinamide
Step 1 of 2: phosphoribosylformylglycinamidine synthase (EC 6.3.5.3). Genes: purL (Pcryo_0208, Q1QEB1)
  N(2)-formyl-N(1)-(5-phospho-beta-D-ribosyl)glycinamide + L-glutamine + ATP + H2O = 2-formamido-N(1)-(5-O-phospho-beta-D-ribosyl)acetamidine + L-glutamate + ADP + phosphate + H(+) [RHEA:17129]

Sub-pathway: 5-amino-1-(5-phospho-D-ribosyl)imidazole-4-carboxylate from 5-amino-1-(5-phospho-D-ribosyl)imidazole (N5-CAIR route)
Step 1 of 2: 5-(carboxyamino)imidazole ribonucleotide synthase (EC 6.3.4.18). Genes: purK (Pcryo_0302, Q1QE17)
  5-amino-1-(5-phospho-beta-D-ribosyl)imidazole + hydrogencarbonate + ATP = 5-carboxyamino-1-(5-phospho-D-ribosyl)imidazole + ADP + phosphate + 2 H(+) [RHEA:19317]
Step 2 of 2: 5-(carboxyamino)imidazole ribonucleotide mutase (EC 5.4.99.18). Genes: purE (Pcryo_0303, Q1QE16)
  5-carboxyamino-1-(5-phospho-D-ribosyl)imidazole + H(+) = 5-amino-1-(5-phospho-D-ribosyl)imidazole-4-carboxylate [RHEA:13193]

Sub-pathway: 5-amino-1-(5-phospho-D-ribosyl)imidazole-4-carboxamide from 5-amino-1-(5-phospho-D-ribosyl)imidazole-4-carboxylate
Step 2 of 2: adenylosuccinate lyase (EC 4.3.2.2). Genes: Pcryo_1146 (Q1QBM6)
  (2S)-2-[5-amino-1-(5-phospho-beta-D-ribosyl)imidazole-4-carboxamido]succinate = 5-amino-1-(5-phospho-beta-D-ribosyl)imidazole-4-carboxamide + fumarate [RHEA:23920]
  N(6)-(1,2-dicarboxyethyl)-AMP = fumarate + AMP [RHEA:16853]

Sub-pathway: formate from 10-formyl-5,6,7,8-tetrahydrofolate
Step 1 of 1: formyltetrahydrofolate deformylase (EC 3.5.1.10). Genes: purU (Pcryo_1987, Q1Q989)
  (6R)-10-formyltetrahydrofolate + H2O = (6S)-5,6,7,8-tetrahydrofolate + formate + H(+) [RHEA:19833]
